# Solute transport > carrier-mediated transport > IT superfamily > DASS family > dicarboxylate:malate antiporter (DIT)

Organism: Dioscorea dumetorum
Source: MapMan bin assignment (PLAZA 5.0)

Genes assigned to this bin (3):
- DDU801G0466
- DDU440G0059
- DDU385G0004

Identifier: 24.2.7.1.2
Parent bin: Solute transport > carrier-mediated transport > IT superfamily > DASS family
